# Glycerophospholipid metabolism - Streptomyces cyaneogriseus
KEGG pathway scw00564
Organism: Streptomyces cyaneogriseus (Prokaryotes > Bacteria > Actinomycetota > Streptomyces)
Projected from a reference pathway through KEGG orthologs, so not all of it need apply to this organism.
Class: Metabolism > Lipid metabolism

## Phosphatidylethanolamine (PE) biosynthesis, PA => PS => PE (module M00093, complete in this genome)
1. Phosphatidate => CDP-diacylglycerol. CTP + Phosphatidate <=> Diphosphate + CDP-diacylglycerol (R01799, EC 2.7.7.41). Catalysed by phosphatidate cytidylyltransferase: TU94_23785, TU94_26265.
2. CDP-diacylglycerol => Phosphatidylserine. CDP-diacylglycerol + L-Serine <=> CMP + Phosphatidylserine (R01800, EC 2.7.8.8). Catalysed by CDP-diacylglycerol---serine O-phosphatidyltransferase: TU94_27445.
3. Phosphatidylserine => Phosphatidylethanolamine. Phosphatidylserine <=> Phosphatidylethanolamine + CO2 (R02055, EC 4.1.1.65). Catalysed by phosphatidylserine decarboxylase: TU94_27450.

## Further reactions
  1,2-Diacyl-sn-glycerol => Phosphatidate. ATP + 1,2-Diacyl-sn-glycerol <=> ADP + Phosphatidate (R02240, EC 2.7.1.107). Catalysed by diacylglycerol kinase (ATP): TU94_31935.
  Phosphatidylcholine => Choline phosphate + 1,2-Diacyl-sn-glycerol. Phosphatidylcholine + H2O <=> 1,2-Diacyl-sn-glycerol + Choline phosphate (R01312, EC 3.1.4.3). Catalysed by phospholipase C: TU94_28695.
  sn-Glycero-3-phosphocholine => sn-Glycerol 3-phosphate + Choline. sn-Glycero-3-phosphocholine + H2O <=> Choline + sn-Glycerol 3-phosphate (R01030, EC 3.1.4.46). Catalysed by glycerophosphoryl diester phosphodiesterase: TU94_16910, TU94_06525, TU94_08410, TU94_05865, TU94_17250, TU94_04125, TU94_23885.
  sn-Glycerol 3-phosphate <=> Glycerone phosphate. sn-Glycerol 3-phosphate + NAD+ <=> Glycerone phosphate + NADH + H+ (R00842, EC 1.1.1.94). Catalysed by glycerol-3-phosphate dehydrogenase (NAD(P)+): TU94_23505.
  1-Acyl-sn-glycerol 3-phosphate => Phosphatidate. Phosphatidate + CoA <=> 1-Acyl-sn-glycerol 3-phosphate + Acyl-CoA (R02241, EC 2.3.1.51). Catalysed by 1-acyl-sn-glycerol-3-phosphate acyltransferase: TU94_30405, TU94_06530, TU94_04965, TU94_09200, TU94_07400.
  Glycerone phosphate => sn-Glycerol 1-phosphate. sn-Glycerol 1-phosphate + NAD+ <=> Glycerone phosphate + NADH + H+ (R05679, EC 1.1.1.261). Catalysed by glycerol-1-phosphate dehydrogenase [NAD(P)+]: TU94_29045, TU94_11240.
  Glycerone phosphate => sn-Glycerol 1-phosphate. sn-Glycerol 1-phosphate + NADP+ <=> Glycerone phosphate + NADPH + H+ (R05680, EC 1.1.1.261). Catalysed by glycerol-1-phosphate dehydrogenase [NAD(P)+]: TU94_29045, TU94_11240.
  sn-Glycerol 3-phosphate <=> Glycerone phosphate. sn-Glycerol 3-phosphate + NADP+ <=> Glycerone phosphate + NADPH + H+ (R00844, EC 1.1.1.94). Catalysed by glycerol-3-phosphate dehydrogenase (NAD(P)+): TU94_23505.
  sn-Glycerol 3-phosphate <=> Glycerone phosphate. sn-Glycerol 3-phosphate + FAD <=> Glycerone phosphate + FADH2 (R00848, EC 1.1.5.3). Catalysed by glycerol-3-phosphate dehydrogenase: TU94_31920, TU94_19840, TU94_06985.
  Phosphatidylethanolamine => Ethanolamine phosphate + 1,2-Diacyl-sn-glycerol. Phosphatidylethanolamine + H2O <=> 1,2-Diacyl-sn-glycerol + Ethanolamine phosphate (R02052, EC 3.1.4.3). Catalysed by phospholipase C: TU94_28695.
  sn-Glycero-3-phosphoethanolamine => Ethanolamine + sn-Glycerol 3-phosphate. sn-Glycero-3-phosphoethanolamine + H2O <=> Ethanolamine + sn-Glycerol 3-phosphate (R01470, EC 3.1.4.46). Catalysed by glycerophosphoryl diester phosphodiesterase: TU94_16910, TU94_06525, TU94_08410, TU94_05865, TU94_17250, TU94_04125, TU94_23885.
  CDP-diacylglycerol => Phosphatidylglycerophosphate. CDP-diacylglycerol + sn-Glycerol 3-phosphate <=> CMP + Phosphatidylglycerophosphate (R01801, EC 2.7.8.5). Catalysed by CDP-diacylglycerol---glycerol-3-phosphate 3-phosphatidyltransferase: TU94_24375, TU94_06305.
  Phosphatidylglycerol => 1,2-Diacyl-sn-glycerol + 1,2-Diacyl-sn-glycerol. Phosphatidylglycerol + H2O <=> 1,2-Diacyl-sn-glycerol + sn-Glycerol 3-phosphate (R02027, EC 3.1.4.3). Catalysed by phospholipase C: TU94_28695.
  CDP-diacylglycerol + Phosphatidylglycerol => Cardiolipin. Phosphatidylglycerol + CDP-diacylglycerol <=> Cardiolipin + CMP (R02030, EC 2.7.8.41). Catalysed by cardiolipin synthase (CMP-forming): TU94_05680.
  Phosphatidylglycerol => Cardiolipin. 2 Phosphatidylglycerol <=> Cardiolipin + Glycerol (R07390, EC 2.7.8.-). Catalysed by cardiolipin synthase A/B: TU94_27065.

## Modules complete in this genome
  Phosphatidylethanolamine (PE) biosynthesis, PA => PS => PE (M00093)
